Pathway: DNA replication - Encephalitozoon hellem
KEGG pathway ehe03030
Organism: Encephalitozoon hellem (Eukaryotes > Fungi > Fungi incertae sedis > Microsporidia)
The steps and any description are KEGG's general ones. This genome's genes are matched to them by orthology.
Class: Genetic Information Processing > Replication and repair

[Genes]
EHEL_100600: replication factor A protein 1 [K07466]
EHEL_051130: putative proliferating cell nuclear antigen [K04802]
EHEL_091830: DNA helicase [K10742; EC 5.6.2.3, 3.1.-.-]
EHEL_030980: flap endonuclease-1 [K04799; EC 3.1.-.-]
EHEL_021150: DNA ligase [K10747; EC 6.5.1.1, 6.5.1.6, 6.5.1.7]
EHEL_051090: DNA polymerase type-B alpha subfamily catalytic domain-containing protein [K02320; EC 2.7.7.7]
EHEL_101090: DNA polymerase alpha subunit B [K02321]
EHEL_080580: DNA primase catalytic subunit [K02684; EC 2.7.7.102]
EHEL_051320: putative DNA primase [K02685]
EHEL_090430: DNA polymerase type-B delta catalytic subunit [K02327; EC 2.7.7.7]
EHEL_090740: DNA polymerase delta subunit B [K02328]
EHEL_101230: DNA polymerase epsilon [K02324; EC 2.7.7.7]
EHEL_050370: DNA polymerase alpha/epsilon-like protein [K02325; EC 2.7.7.7]
EHEL_040760: minichromosome maintenance protein [K02540; EC 5.6.2.3]
EHEL_080210: minichromosome maintenance protein [K02541; EC 5.6.2.3]
EHEL_021080: DNA replication licensing factor [K02212; EC 5.6.2.3]
EHEL_060270: minichromosome maintenance protein [K02209; EC 5.6.2.3]
EHEL_050860: minichromosome maintenance protein [K02542; EC 5.6.2.3]
EHEL_091320: minichromosome maintenance protein [K02210; EC 5.6.2.3]
EHEL_060290: single-stranded DNA-binding replication protein A medium subunit [K10739]
EHEL_051660: putative DNA replication factor C complex large subunit [K10754]
EHEL_020610: hypothetical protein [K10755]
EHEL_091350: replication factor C small subunit [K10755]
EHEL_020220: replication factor C small subunit [K10756]
EHEL_100780: replication factor C small subunit [K10756]
EHEL_030580: ribonuclease HII [K10743; EC 3.1.26.4]
